Organism: Jatropha curcas
Source: PlantRegMap
Method: promoter scan with the factor's binding motif, no further support

Genes with the motif in their promoter (673):
Jcr4S00669.50, Jcr4S02494.20, Jcr4S15225.30, Jcr4S01346.90, Jcr4S00177.120, Jcr4S08683.10, Jcr4S05576.10, Jcr4S11732.10, Jcr4S02889.20, Jcr4S04462.60, Jcr4S07893.10, Jcr4S00760.90, Jcr4S28531.20, Jcr4U29765.10, Jcr4U33315.10, Jcr4S00950.40, Jcr4S04980.10, Jcr4S01015.100, Jcr4S06000.60, Jcr4S07203.20, Jcr4S01500.30, Jcr4S07748.30, Jcr4S11216.10, Jcr4S04048.10, Jcr4S06185.30,
Jcr4U31007.20, Jcr4S03983.10, Jcr4S05252.40, Jcr4S16215.10, Jcr4S09449.10, Jcr4S04691.10, Jcr4S01716.10, Jcr4S04580.20, Jcr4S00572.20, Jcr4S13134.50, Jcr4S01866.80, Jcr4S07154.10, Jcr4S00084.40, Jcr4S02582.20, Jcr4S03208.30, Jcr4S03944.40, Jcr4S09289.30, Jcr4S02470.60, Jcr4S08107.10, Jcr4S20721.10, Jcr4S00996.40, Jcr4S04799.20, Jcr4S00050.30, Jcr4S02370.100, Jcr4S07894.20,
Jcr4S00921.90, Jcr4S05911.20, Jcr4S00732.80, Jcr4S00613.50, Jcr4S02234.20, Jcr4S20737.20, Jcr4S01716.60, Jcr4S05517.50, Jcr4S02791.20, Jcr4S04866.20, Jcr4S00504.30, Jcr4S01191.10, Jcr4S04832.20, Jcr4S26970.10, Jcr4S04617.30, Jcr4S00706.120, Jcr4S13376.50, Jcr4S01846.30, Jcr4S06435.10, Jcr4S10510.10, Jcr4S01452.60, Jcr4S19317.10, Jcr4S10762.30, Jcr4S00157.40, Jcr4S01472.40,
Jcr4S05775.10, Jcr4S12838.10, Jcr4S05797.20, Jcr4S00983.30, Jcr4S16792.20, Jcr4S00536.30, Jcr4S19063.10, Jcr4S02102.20, Jcr4S06170.10, Jcr4S13292.20, Jcr4S01853.30, Jcr4S05166.10, Jcr4S01569.60, Jcr4S00622.40, Jcr4S05246.20, Jcr4S24960.10, Jcr4S01569.70, Jcr4S00332.70, Jcr4S00617.90, Jcr4S04515.10, Jcr4S00150.230, Jcr4S02510.70, Jcr4U29437.20, Jcr4S02168.40, Jcr4S01103.20,
Jcr4S19459.20, Jcr4S02541.30, Jcr4S00948.70, Jcr4S08606.10, Jcr4S00697.10, Jcr4S19125.10, Jcr4S02330.40, Jcr4S02369.60, Jcr4S06614.10, Jcr4S25627.10, Jcr4U37290.10, Jcr4S08052.30, Jcr4S00494.20, Jcr4S00846.10, Jcr4S04717.40, Jcr4S06750.10, Jcr4S00295.70, Jcr4S03017.20, Jcr4S08743.10, Jcr4S08572.10, Jcr4S10768.10, Jcr4S00937.20, Jcr4S02654.10, Jcr4S16440.10, Jcr4S02506.20,
Jcr4S00770.160, Jcr4S11591.10, Jcr4S00036.210, Jcr4S06333.50, Jcr4S00102.40, Jcr4S04898.30, Jcr4S00108.90, Jcr4S25359.10, Jcr4S17293.10, Jcr4S00021.100, Jcr4S08560.20, Jcr4S15583.20, Jcr4S14739.10, Jcr4S21927.20, Jcr4S01447.30, Jcr4S17695.10, Jcr4S02995.40, Jcr4S02989.80, Jcr4S01227.60, Jcr4S22491.10, Jcr4S09125.10, Jcr4S03599.30, Jcr4S02562.50, Jcr4S08789.30, Jcr4S12543.10,
Jcr4S00205.110, Jcr4S04767.30, Jcr4S02684.30, Jcr4S03369.10, Jcr4S00161.140, Jcr4S02164.10, Jcr4S04298.30, Jcr4S06453.30, Jcr4S01673.30, Jcr4S28462.20, Jcr4S12079.20, Jcr4S03168.30, Jcr4U38459.10, Jcr4S01274.70, Jcr4S05103.20, Jcr4S02242.10, Jcr4S27838.10, Jcr4S04766.30, Jcr4S28347.10, Jcr4S01045.30, Jcr4S01907.40, Jcr4S00209.130, Jcr4S00771.30, Jcr4S04286.10, Jcr4S25549.10,
Jcr4S03876.10, Jcr4S13581.20, Jcr4S11578.20, Jcr4S00606.60, Jcr4U29922.10, Jcr4S02824.10, Jcr4S00024.110, Jcr4S06189.10, Jcr4S00800.10, Jcr4S01070.40, Jcr4S11745.10, Jcr4S21300.10, Jcr4S01566.10, Jcr4S05038.20, Jcr4S06895.10, Jcr4S02952.20, Jcr4S01797.30, Jcr4S20617.10, Jcr4S06148.20, Jcr4S01609.30, Jcr4S06138.20, Jcr4U32069.10, Jcr4S02732.40, Jcr4U31454.10, Jcr4S00125.60,
Jcr4S04430.20, Jcr4S01398.40, Jcr4S01169.60, Jcr4S05049.60, Jcr4S07711.10, Jcr4U29446.20, Jcr4S20386.20, Jcr4S01178.20, Jcr4S04350.10, Jcr4S04478.10, Jcr4S01646.40, Jcr4S00587.50, Jcr4U33233.10, Jcr4U32825.10, Jcr4S00343.100, Jcr4U30359.20, Jcr4S01626.10, Jcr4S00653.20, Jcr4S00968.40, Jcr4U31056.10, Jcr4S08746.10, Jcr4S01342.20, Jcr4S15803.30, Jcr4S11804.10, Jcr4S16434.10,
Jcr4S25314.10, Jcr4S01470.70, Jcr4S10188.50, Jcr4S06421.10, Jcr4S07158.10, Jcr4S00007.160, Jcr4S04789.10, Jcr4S06297.10, Jcr4S08017.20, Jcr4S15654.20, Jcr4S11602.30, Jcr4S01527.50, Jcr4S00560.60, Jcr4S13553.10, Jcr4S00472.20, Jcr4S00752.80, Jcr4S06775.40, Jcr4S01533.60, Jcr4S06516.30, Jcr4S08090.10, Jcr4S00745.80, Jcr4S00906.50, Jcr4S00287.140, Jcr4S06379.10, Jcr4S09508.30,
Jcr4S00564.20, Jcr4S00528.60, Jcr4S19662.10, Jcr4S00022.150, Jcr4S10070.40, Jcr4S09247.10, Jcr4S01772.100, Jcr4S08325.30, Jcr4S07271.10, Jcr4S00724.40, Jcr4S00217.130, Jcr4S00326.90, Jcr4S11027.10, Jcr4S13255.10, Jcr4S01943.40, Jcr4S15888.20, Jcr4S00880.10, Jcr4S14369.50, Jcr4S24922.10, Jcr4S00025.190, Jcr4S00770.70, Jcr4S06824.10, Jcr4S11974.10, Jcr4S02243.20, Jcr4S02558.10,
Jcr4S01215.120, Jcr4S25032.10, Jcr4S17774.10, Jcr4S10886.10, Jcr4S00960.90, Jcr4S01957.10, Jcr4S00321.20, Jcr4S02384.70, Jcr4S25090.10, Jcr4S08453.20, Jcr4S27024.10, Jcr4U39201.10, Jcr4S01134.60, Jcr4S02209.10, Jcr4S01912.30, Jcr4S00820.60, Jcr4S07836.10, Jcr4S00957.50, Jcr4S03916.10, Jcr4U37580.20, Jcr4S27614.10, Jcr4S04511.30, Jcr4S11988.10, Jcr4S03171.40, Jcr4S03569.10,
Jcr4S09941.20, Jcr4S01748.70, Jcr4S00139.70, Jcr4S01158.30, Jcr4S01824.10, Jcr4S03220.10, Jcr4S02652.90, Jcr4S08789.20, Jcr4S01445.50, Jcr4S07097.30, Jcr4S10314.10, Jcr4S00067.140, Jcr4S01086.110, Jcr4S06393.60, Jcr4S01782.70, Jcr4S02895.20, Jcr4S03260.10, Jcr4S12813.20, Jcr4S16010.10, Jcr4S02967.40, Jcr4S00770.150, Jcr4S04576.20, Jcr4S15709.10, Jcr4S06397.30, Jcr4S00415.60,
Jcr4S00909.100, Jcr4S02805.50, Jcr4S03422.20, Jcr4S02165.10, Jcr4S04133.20, Jcr4S15921.20, Jcr4S03493.70, Jcr4S00673.10, Jcr4S07671.10, Jcr4S03580.50, Jcr4S00070.30, Jcr4S10861.10, Jcr4S00612.20, Jcr4S04316.30, Jcr4S26149.20, Jcr4S14279.20, Jcr4U31561.10, Jcr4S01963.40, Jcr4S00132.30, Jcr4S05289.30, Jcr4S00315.10, Jcr4S15342.20, Jcr4S00600.80, Jcr4U29197.10, Jcr4S11297.10,
Jcr4S00874.10, Jcr4S00504.60, Jcr4S02719.30, Jcr4S02899.40, Jcr4S16186.10, Jcr4S07807.20, Jcr4S00990.10, Jcr4S13425.30, Jcr4U29414.20, Jcr4S06517.10, Jcr4S20269.10, Jcr4S00370.40, Jcr4S12639.20, Jcr4S02641.50, Jcr4S04286.20, Jcr4S04807.10, Jcr4S08669.20, Jcr4S06971.20, Jcr4S15675.20, Jcr4S04733.20, Jcr4S19394.10, Jcr4U29905.20, Jcr4S00227.110, Jcr4S19739.20, Jcr4S00053.170,
Jcr4S03356.50, Jcr4S08199.20, Jcr4S01281.20, Jcr4S11638.20, Jcr4S02473.40, Jcr4S06399.20, Jcr4S01280.70, Jcr4S07176.30, Jcr4S12353.10, Jcr4S16319.20, Jcr4S00983.40, Jcr4S17048.10, Jcr4S06189.20, Jcr4S01239.20, Jcr4S00134.80, Jcr4S24970.20, Jcr4S04705.30, Jcr4S03236.40, Jcr4S02872.50, Jcr4S06004.10, Jcr4S18657.10, Jcr4S00672.20, Jcr4S06755.30, Jcr4S07235.20, Jcr4S02733.10,
Jcr4S01097.20, Jcr4S08127.10, Jcr4S07600.30, Jcr4S00618.60, Jcr4S09755.60, Jcr4S10964.10, Jcr4S01235.30, Jcr4S00909.40, Jcr4S10495.10, Jcr4S02266.20, Jcr4S04523.50, Jcr4S02621.10, Jcr4S24070.40, Jcr4S08908.10, Jcr4S05978.40, Jcr4S06759.10, Jcr4S09356.40, Jcr4S12079.10, Jcr4S03705.30, Jcr4S00920.40, Jcr4S08416.20, Jcr4S05532.20, Jcr4S03692.60, Jcr4S02533.50, Jcr4S00053.130,
Jcr4S15921.10, Jcr4S24689.10, Jcr4S12692.10, Jcr4S04471.10, Jcr4S00720.10, Jcr4S01642.40, Jcr4S02219.20, Jcr4S04308.40, Jcr4S02219.50, Jcr4S21092.10, Jcr4S03576.50, Jcr4S05967.10, Jcr4S00818.130, Jcr4S04817.20, Jcr4S06604.30, Jcr4S04014.70, Jcr4S01214.70, Jcr4S06695.40, Jcr4S00051.90, Jcr4S00241.100, Jcr4S00273.80, Jcr4S07748.10, Jcr4S03659.20, Jcr4S05040.10, Jcr4S00433.10,
Jcr4S00886.10, Jcr4S06156.30, Jcr4S00943.30, Jcr4S00209.120, Jcr4U31045.10, Jcr4S01011.40, Jcr4S03025.40, Jcr4S01532.10, Jcr4S06348.50, Jcr4U33134.10, Jcr4S06306.10, Jcr4S03221.30, Jcr4S25132.20, Jcr4S02898.60, Jcr4S08805.20, Jcr4S02321.10, Jcr4S04951.10, Jcr4S13151.20, Jcr4S17142.10, Jcr4S20351.10, Jcr4S00752.30, Jcr4S00063.180, Jcr4S00617.30, Jcr4S01276.100, Jcr4S10861.20,
Jcr4S01499.30, Jcr4S09825.10, Jcr4S02217.30, Jcr4S08604.10, Jcr4S01273.70, Jcr4S00177.210, Jcr4S00275.70, Jcr4S13441.10, Jcr4S16115.10, Jcr4S04293.10, Jcr4S00226.160, Jcr4S11435.20, Jcr4S00396.20, Jcr4S12700.10, Jcr4S06138.30, Jcr4S00139.80, Jcr4S00002.50, Jcr4S00982.50, Jcr4S07970.10, Jcr4S21738.10, Jcr4S04851.30, Jcr4S01175.30, Jcr4S01374.10, Jcr4S00104.50, Jcr4S13545.30,
Jcr4S00560.90, Jcr4S16213.10, Jcr4S01701.60, Jcr4S03999.30, Jcr4S16237.20, Jcr4S03133.40, Jcr4S07459.10, Jcr4S00984.30, Jcr4S20690.10, Jcr4S01237.90, Jcr4S17092.10, Jcr4S00131.160, Jcr4S00132.80, Jcr4S02245.90, Jcr4S02423.20, Jcr4S00937.30, Jcr4S09615.10, Jcr4S00090.110, Jcr4S02122.30, Jcr4S13719.40, Jcr4U31730.10, Jcr4S01906.50, Jcr4S18868.20, Jcr4S08928.30, Jcr4S15944.10,
Jcr4S04260.30, Jcr4S09897.10, Jcr4S15575.10, Jcr4S02239.70, Jcr4S06190.20, Jcr4S02585.30, Jcr4S00190.30, Jcr4S01735.10, Jcr4S11736.10, Jcr4U34696.10, Jcr4S00416.80, Jcr4S05343.20, Jcr4S02183.20, Jcr4S01509.10, Jcr4S07590.10, Jcr4U29008.10, Jcr4S03390.50, Jcr4S03356.20, Jcr4S00210.90, Jcr4S00449.60, Jcr4S00600.130, Jcr4S01878.20, Jcr4S01880.100, Jcr4S05751.20, Jcr4S02246.50,
Jcr4S06473.40, Jcr4S01304.40, Jcr4S01928.30, Jcr4S20950.20, Jcr4S08696.10, Jcr4S00296.90, Jcr4S08411.10, Jcr4S00335.130, Jcr4S04053.20, Jcr4S00323.30, Jcr4S02701.20, Jcr4S00676.10, Jcr4S10344.10, Jcr4S12449.10, Jcr4S13425.20, Jcr4S01043.30, Jcr4S04325.10, Jcr4S08535.50, Jcr4S23185.10, Jcr4S16200.20, Jcr4S04038.20, Jcr4U31013.20, Jcr4S00433.20, Jcr4S15579.20, Jcr4U37837.10,
Jcr4S00937.130, Jcr4S26006.10, Jcr4S05936.20, Jcr4S03391.40, Jcr4S05490.30, Jcr4S02625.20, Jcr4S00098.90, Jcr4S00052.170, Jcr4S01859.20, Jcr4S27112.10, Jcr4S10964.20, Jcr4S00071.60, Jcr4S01344.40, Jcr4S00033.90, Jcr4S00132.200, Jcr4S01015.40, Jcr4S10893.10, Jcr4S00005.320, Jcr4S01949.50, Jcr4S05521.10, Jcr4S00722.20, Jcr4S07372.10, Jcr4S00618.70, Jcr4S01521.30, Jcr4S07073.10,
Jcr4S05181.20, Jcr4S03542.40, Jcr4S01729.20, Jcr4S00263.20, Jcr4S00468.40, Jcr4S08553.40, Jcr4S02370.90, Jcr4S05540.20, Jcr4S28422.40, Jcr4S00295.60, Jcr4S22169.20, Jcr4S03025.10, Jcr4S12118.10, Jcr4S04584.70, Jcr4S07875.30, Jcr4S25279.10, Jcr4S04269.30, Jcr4S03007.30, Jcr4S01028.40, Jcr4S00350.60, Jcr4S00744.30, Jcr4S01374.20, Jcr4S08934.10, Jcr4S01150.10, Jcr4S07719.40,
Jcr4S08540.10, Jcr4S26109.10, Jcr4S01782.60, Jcr4S27053.10, Jcr4S13725.20, Jcr4S01880.90, Jcr4S00019.10, Jcr4S06045.10, Jcr4S06344.40, Jcr4S11435.10, Jcr4S01963.20, Jcr4S00168.120, Jcr4S02549.30, Jcr4S00072.150, Jcr4S00109.50, Jcr4S13747.10, Jcr4S02594.30, Jcr4S04286.30, Jcr4S13537.10, Jcr4S00065.50, Jcr4S15215.10, Jcr4S03468.70, Jcr4S14189.10, Jcr4S07316.10, Jcr4S06976.40,
Jcr4S11017.30, Jcr4S00207.30, Jcr4S00175.50, Jcr4S07833.50, Jcr4S25549.20, Jcr4S09012.10, Jcr4S02297.10, Jcr4S05877.20, Jcr4S04115.70, Jcr4S00022.70, Jcr4S06690.30, Jcr4S04632.20, Jcr4S03210.30, Jcr4S00572.60, Jcr4S00095.10, Jcr4S03519.60, Jcr4S20268.10, Jcr4S02955.30, Jcr4S02626.40, Jcr4S00541.60, Jcr4S27330.10, Jcr4S00068.20, Jcr4S17290.30

Regulon: Jcr4S00401.40 targets
